Organism: Maritimibacter harenae. Proteins placed by automatic annotation (unreviewed entries).

Sub-pathway: iminoaspartate from L-aspartate (dehydrogenase route)
Step 1 of 1: aspartate dehydrogenase (EC 1.4.1.21). Genes: nadX (GQE99_17380, A0A845M5G8)
  L-aspartate + NADP(+) + H2O = oxaloacetate + NH4(+) + NADPH + H(+) [RHEA:11784]
  L-aspartate + NAD(+) + H2O = oxaloacetate + NH4(+) + NADH + H(+) [RHEA:11788]

Sub-pathway: iminoaspartate from L-aspartate (oxidase route)
Step 1 of 1: L-aspartate oxidase (EC 1.4.3.16). Genes: GQE99_15220 (A0A845M701)
  L-aspartate + O2 = iminosuccinate + H2O2 [RHEA:25876]

Sub-pathway: nicotinate D-ribonucleotide from nicotinate
Step 1 of 1: nicotinate phosphoribosyltransferase (EC 6.3.4.21). Genes: pncB (GQE99_11435, A0A845M3Q9)
  5-phospho-alpha-D-ribose 1-diphosphate + nicotinate + ATP + H2O = nicotinate beta-D-ribonucleotide + ADP + phosphate + diphosphate [RHEA:36163]

Sub-pathway: quinolinate from L-kynurenine
Step 2 of 3: kynureninase (EC 3.7.1.3). Genes: kynU (GQE99_00225, A0A845M146)
  L-kynurenine + H2O = anthranilate + L-alanine + H(+) [RHEA:16813]
  3-hydroxy-L-kynurenine + H2O = 3-hydroxyanthranilate + L-alanine + H(+) [RHEA:25143]

Sub-pathway: quinolinate from iminoaspartate
Step 1 of 1: quinolinate synthase (EC 2.5.1.72). Genes: nadA (GQE99_15215, A0A845M8V8)
  iminosuccinate + dihydroxyacetone phosphate = quinolinate + phosphate + 2 H2O + H(+) [RHEA:25888]

Sub-pathway: nicotinate D-ribonucleotide from quinolinate
Step 1 of 1: nicotinate-nucleotide diphosphorylase (carboxylating) (EC 2.4.2.19). Genes: nadC (GQE99_12150, A0A845M144), nadC (GQE99_01625, A0A845M1X4), nadC (GQE99_15225, A0A845M5R4)
  nicotinate beta-D-ribonucleotide + CO2 + diphosphate = quinolinate + 5-phospho-alpha-D-ribose 1-diphosphate + 2 H(+) [RHEA:12733]

Sub-pathway: deamido-NAD(+) from nicotinate D-ribonucleotide
Step 1 of 1: nicotinate-nucleotide adenylyltransferase (EC 2.7.7.18). Genes: nadD (GQE99_14260, A0A845M937)
  nicotinate beta-D-ribonucleotide + ATP + H(+) = deamido-NAD(+) + diphosphate [RHEA:22860]

Sub-pathway: NAD(+) from deamido-NAD(+) (L-Gln route)
Step 1 of 1: NAD(+) synthase (glutamine-hydrolyzing) (EC 6.3.5.1). Genes: nadE (GQE99_17725, A0A845M4B2)
  deamido-NAD(+) + L-glutamine + ATP + H2O = L-glutamate + AMP + diphosphate + NAD(+) + H(+) [RHEA:24384]

Sub-pathway: NAD(+) from deamido-NAD(+) (ammonia route)
Step 1 of 1: NAD(+) synthase (EC 6.3.1.5). Genes: nadE (GQE99_10150, A0A845M4Q4)
  deamido-NAD(+) + NH4(+) + ATP = AMP + diphosphate + NAD(+) + H(+) [RHEA:21188]

Pathway: NAD(+) biosynthesis (cofactor biosynthesis) in Maritimibacter harenae.
